UDP-alpha-D-glucuronate biosynthesis in Bacillus anthracis

Class: Nucleotide-sugar biosynthesis. Proteins placed by automatic annotation (unreviewed entries).

Sub-pathway: UDP-alpha-D-glucuronate from UDP-alpha-D-glucose
Step 1 of 1: UDP-glucose 6-dehydrogenase (EC 1.1.1.22). Genes: ugd (GBAA_5434, Q81X15), GBAA_pXO1_0130 (Q9X365), ugd (BA_5434, A0A2P0HLG9)
  UDP-alpha-D-glucose + 2 NAD(+) + H2O = UDP-alpha-D-glucuronate + 2 NADH + 3 H(+) [RHEA:23596]
